A KEGG organism pathway
Organism: Alysiella crassa (Prokaryotes > Bacteria > Betaproteobacteria > Alysiella)
Derived from the reference map by orthology, which does not show that the pathway is active here.

[Reactions]
  O-1-Alk-1-enyl-2-acyl-sn-glycero-3-phosphoethanolamine => 1-(1-Alkenyl)-sn-glycero-3-phosphoethanolamine. O-1-Alk-1-enyl-2-acyl-sn-glycero-3-phosphoethanolamine + H2O <=> 1-(1-Alkenyl)-sn-glycero-3-phosphoethanolamine + Carboxylate (R07379, EC 3.1.1.4). Catalysed by phospholipase A1/A2: LVJ80_10430.
  1-Radyl-2-acyl-sn-glycero-3-phosphocholine => 1-Organyl-2-lyso-sn-glycero-3-phosphocholine. 1-Radyl-2-acyl-sn-glycero-3-phosphocholine + H2O <=> 1-Organyl-2-lyso-sn-glycero-3-phosphocholine + Carboxylate (R07387, EC 3.1.1.4). Catalysed by phospholipase A1/A2: LVJ80_10430.

The pathway described above: Ether lipid metabolism - Alysiella crassa
KEGG pathway acrs00565
Class: Metabolism > Lipid metabolism
